Organism: Sporisorium reilianum SRZ2. Proteins placed by automatic annotation (unreviewed entries).

Other members. Genes: sr13138 (E6ZYX3)

Pathway: N-glycan degradation (glycan metabolism) in Sporisorium reilianum SRZ2.
